1,4-dihydroxy-2-naphthoate biosynthesis in Peribacillus loiseleuriae

Class: Quinol/quinone metabolism. Proteins placed by automatic annotation (unreviewed entries).

Sub-pathway: 1,4-dihydroxy-2-naphthoate from chorismate
Step 1 of 7: isochorismate synthase (EC 5.4.4.2). Genes: menF (AC625_20430, A0A0K9GYE7)
  chorismate = isochorismate [RHEA:18985]
Step 2 of 7: 2-succinyl-5-enolpyruvyl-6-hydroxy-3-cyclohexene-1-carboxylic-acid synthase (EC 2.2.1.9). Genes: menD (AC625_20425, A0A0K9GYE1)
  isochorismate + 2-oxoglutarate + H(+) = 5-enolpyruvoyl-6-hydroxy-2-succinyl-cyclohex-3-ene-1-carboxylate + CO2 [RHEA:25593]
Step 3 of 7: 2-succinyl-6-hydroxy-2,4-cyclohexadiene-1-carboxylate synthase (EC 4.2.99.20). Genes: menH (AC625_20420, A0A0K9GY20)
  5-enolpyruvoyl-6-hydroxy-2-succinyl-cyclohex-3-ene-1-carboxylate = (1R,6R)-6-hydroxy-2-succinyl-cyclohexa-2,4-diene-1-carboxylate + pyruvate [RHEA:25597]
Step 5 of 7: o-succinylbenzoate--CoA ligase (EC 6.2.1.26). Genes: menE (AC625_20410, A0A0K9GZC7)
  2-succinylbenzoate + ATP + CoA = 2-succinylbenzoyl-CoA + AMP + diphosphate [RHEA:17009]
Step 6 of 7: 1,4-dihydroxy-2-naphthoyl-CoA synthase (EC 4.1.3.36). Genes: menB (AC625_20415, A0A0K9GY81)
  2-succinylbenzoyl-CoA + H(+) = 1,4-dihydroxy-2-naphthoyl-CoA + H2O [RHEA:26562]

Not placed at a step:
Other members. Genes: AC625_20405 (A0A0K9GYE2)
